Carbohydrate-active enzymes of one genome, by CAZy family (locus or protein name [GenBank protein]).
GlycosylTransferases (GT) in 7 proteins

GT2
  JS82_09490 (fragment) [QHK18315.1]
  JS82_09475 [QHK18312.1]
  JS82_09410 [QHK18300.1]
  JS82_09435 [QHK18305.1]
GT4
  JS82_09385 [QHK18448.1]
  JS82_09395 [QHK18297.1]
GT66
  JS82_09165 (fragment) [QHK18259.1]

Together, these records describe Methanomassiliicoccaceae archaeon DOK.